# RNA processing > RNA surveillance > mRNA deadenylation-dependent decay > XRN4-exoribonuclease cofactor (LARP1)

Organism: Elaeis guineensis
Source: MapMan bin assignment (PLAZA 5.0)

Genes assigned to this bin (2):
- p5.00_sc00109_p0053
- p5.00_sc00143_p0014

Identifier: 16.4.2.4
Parent bin: RNA processing > RNA surveillance > mRNA deadenylation-dependent decay
